Glycolysis/gluconeogenesis in Anaerococcus rubeinfantis DSM 101186
Subsystem of AGORA2 Anaerococcus rubeinfantis DSM 101186, a genome-scale metabolic model of Anaerococcus rubeinfantis DSM 101186, version 2.01. It holds 26 reactions and 23 genes.

1. Aldehyde Dehydrogenase (Acetaldehyde, NAD) (ALDD2x), EC 1.2.1.3, 1.2.1.5
   Acetaldehyde + H2O + NAD+ -> Acetate + 2 H+ + NADH  (cytosol)
   Genes: BN3265_RS03955
   Rhea 25297; KEGG R00710; MetaNetX MNXR95749

2. Enolase (ENO), EC 4.2.1.11
   D-Glycerate 2-phosphate <-> H2O + Phosphoenolpyruvate  (cytosol)
   Genes: BN3265_RS04360
   Rhea 10167; KEGG R00658; MetaNetX MNXR97932

3. Pyruvate Kinase (PYK), EC 2.7.1.40
   ADP + H+ + Phosphoenolpyruvate -> ATP + Pyruvate  (cytosol)
   Genes: BN3265_RS05545
   Rhea 18160; KEGG R00200; MetaNetX MNXR103371

4. L-Lactate Dehydrogenase (LDH_L), EC 1.1.1.27
   L-lactate + NAD+ <-> H+ + NADH + Pyruvate  (cytosol)
   Genes: BN3265_RS05320 or BN3265_RS03890
   Rhea 23447; KEGG R00703; MetaNetX MNXR101040

5. Pyruvate,phosphate dikinase. (PPDK), EC 2.7.9.1
   ATP + phosphate + Pyruvate -> AMP + H+ + Phosphoenolpyruvate + Diphosphate  (cytosol)
   Genes: BN3265_RS03385
   MetaNetX MNXR4389

6. GTP:Pyruvate O2-Phosphotransferase (r0122), EC 2.7.1.40
   GDP + H+ + Phosphoenolpyruvate -> GTP + Pyruvate  (cytosol)
   Genes: BN3265_RS05545
   MetaNetX MNXR73657

7. CTP:Pyruvate O2-Phosphotransferase (r0153), EC 2.7.1.40
   CDP + H+ + Phosphoenolpyruvate -> CTP + Pyruvate  (cytosol)
   Genes: BN3265_RS05545
   MetaNetX MNXR73676

8. UTP:Pyruvate O2-Phosphotransferase (r0165), EC 2.7.1.40
   H+ + Phosphoenolpyruvate + UDP -> Pyruvate + UTP  (cytosol)
   Genes: BN3265_RS05545
   MetaNetX MNXR73681

9. DATP:Pyruvate O2-Phosphotransferase (r0280), EC 2.7.1.40
   dADP + H+ + Phosphoenolpyruvate -> dATP + Pyruvate  (cytosol)
   Genes: BN3265_RS05545
   KEGG R01138; MetaNetX MNXR97145

10. DATP:Pyruvate O2-Phosphotransferase (r0413), EC 2.7.1.40
   dGDP + H+ + Phosphoenolpyruvate -> dGTP + Pyruvate  (cytosol)
   Genes: BN3265_RS05545
   MetaNetX MNXR59293

11. fructose-1-phosphate kinase (FRUK), EC 2.7.1.56
   ATP + D-Fructose 1-phosphate -> ADP + D-Fructose 1,6-bisphosphate + H+  (cytosol)
   Genes: BN3265_RS02555 or BN3265_RS03950
   MetaNetX MNXR2301

12. Fructose-Bisphosphate Aldolase (FBA), EC 4.1.2.13
   D-Fructose 1,6-bisphosphate <-> Dihydroxyacetone phosphate + Glyceraldehyde 3-phosphate  (cytosol)
   Genes: BN3265_RS03665
   Rhea 14732; KEGG R01068; MetaNetX MNXR99459

13. Triose-Phosphate Isomerase (TPI), EC 5.3.1.1
   Dihydroxyacetone phosphate <-> Glyceraldehyde 3-phosphate  (cytosol)
   Genes: BN3265_RS04355 or BN3265_RS07330
   KEGG R01015; MetaNetX MNXR104918

14. Glyceraldehyde-3-Phosphate Dehydrogenase (GAPD), EC 1.2.1.12, 1.2.1.59
   Glyceraldehyde 3-phosphate + NAD+ + phosphate <-> 3-Phospho-D-glyceroyl phosphate + H+ + NADH  (cytosol)
   Genes: BN3265_RS04345
   Rhea 10303; KEGG R01061; MetaNetX MNXR100040

15. Acylphosphatase (ACYP), EC 3.6.1.7
   3-Phospho-D-glyceroyl phosphate + H2O -> 3-Phospho-D-glycerate + H+ + phosphate  (cytosol)
   Genes: BN3265_RS03935
   KEGG R01515; MetaNetX MNXR95410

16. Phosphoglycerate Kinase (PGK), EC 2.7.2.3
   3-Phospho-D-glycerate + ATP <-> 3-Phospho-D-glyceroyl phosphate + ADP  (cytosol)
   Genes: BN3265_RS04350
   Rhea 14804; KEGG R01512; MetaNetX MNXR102538

17. Phosphoglycerate Mutase (PGM), EC 5.4.2.1, 5.4.2.11, 5.4.2.12
   D-Glycerate 2-phosphate <-> 3-Phospho-D-glycerate  (cytosol)
   Genes: BN3265_RS00460
   Rhea 15904; KEGG R01518; MetaNetX MNXR102547

18. Fructose-Bisphosphatase (FBP), EC 3.1.3.11
   D-Fructose 1,6-bisphosphate + H2O -> D-Fructose 6-phosphate + phosphate  (cytosol)
   Genes: BN3265_RS08920 or BN3265_RS07225
   MetaNetX MNXR99465

19. beta-D-Glucose 6-phosphate ketol-isomerase (G6PI3), EC 5.3.1.9
   beta-D-glucose 6-phosphate <-> D-Fructose 6-phosphate  (cytosol)
   Genes: BN3265_RS08715
   MetaNetX MNXR82946

20. Phosphofructokinase (PFK), EC 2.7.1.11
   ATP + D-Fructose 6-phosphate -> ADP + D-Fructose 1,6-bisphosphate + H+  (cytosol)
   Genes: BN3265_RS05550
   MetaNetX MNXR102507

21. Glucose-6-Phosphate Isomerase (PGI), EC 5.3.1.9
   D-Glucose 6-phosphate <-> D-Fructose 6-phosphate  (cytosol)
   Genes: BN3265_RS08715
   MetaNetX MNXR102535

22. glucose-1-phosphate adenylyltransferase (GLGC), EC 2.7.7.27
   ATP + D-Glucose 1-phosphate + H+ -> ADP alpha-D-glucoside(2-) + Diphosphate  (cytosol)
   Genes: BN3265_RS05085 and BN3265_RS05090
   MetaNetX MNXR33815

23. Hexokinase (D-Glucose:ATP) (HEX1), EC 2.7.1.1, 2.7.1.2
   ATP + D-glucose -> ADP + D-Glucose 6-phosphate + H+  (cytosol)
   Genes: BN3265_RS04955
   Rhea 17828; KEGG R00299; MetaNetX MNXR100612

24. Phosphofructokinase (PFK_2), EC 2.7.1.11
   ATP + D-Tagatose 6-phosphate -> ADP + H+ + D-Tagatose 1,6-biphosphate  (cytosol)
   Genes: BN3265_RS05550
   MetaNetX MNXR4173

25. phosphoglucomutase (PGMT2), EC 5.4.2.2
   beta D-Glucose 1-phosphate <-> beta-D-glucose 6-phosphate  (cytosol)
   Genes: BN3265_RS00180
   MetaNetX MNXR6562

26. D-Glyceraldehyde:NAD+ Oxidoreductase Ec:1.2.1.3 (r0392)
   D-Glyceraldehyde + H2O + NAD+ <-> D-glycerate + 2 H+ + NADH  (cytosol)
   Genes: BN3265_RS03955
   MetaNetX MNXR2740

Genes: BN3265_RS03935, BN3265_RS03955, BN3265_RS04360, BN3265_RS03665, BN3265_RS08920, BN3265_RS07225, BN3265_RS02555, BN3265_RS03950, BN3265_RS08715, BN3265_RS04345, BN3265_RS05085, BN3265_RS05090, BN3265_RS04955, BN3265_RS05320, BN3265_RS03890, BN3265_RS05550, BN3265_RS04350, BN3265_RS00460, BN3265_RS00180, BN3265_RS03385, BN3265_RS05545, BN3265_RS04355, BN3265_RS07330